Coenzyme metabolism > thiamine pyrophosphate biosynthesis
Zea mays, MapMan bin assignment (PLAZA 5.0)

Identifier: 7.2
Parent bin: Coenzyme metabolism
Child terms with annotated genes: Coenzyme metabolism > thiamine pyrophosphate biosynthesis > hydroxymethylpyrimidine diphosphate biosynthesis (5); Coenzyme metabolism > thiamine pyrophosphate biosynthesis > thiazole biosynthesis (2); Coenzyme metabolism > thiamine pyrophosphate biosynthesis > thiamine diphosphokinase (3)

Coenzyme metabolism > thiamine pyrophosphate biosynthesis > hydroxymethylpyrimidine diphosphate biosynthesis (5):
- Zm00001eb264810
- LOC100275585 (thiaminase2)
- LOC103653246 (thiaminase1)
- LOC732816 (phosphomethylpyrimidine kinase/thiamin-phosphate pyrophosphorylase)
- LOC100285440 (uncharacterized LOC100285440)

Coenzyme metabolism > thiamine pyrophosphate biosynthesis > thiazole biosynthesis (2):
LOC103635163, LOC542714

Coenzyme metabolism > thiamine pyrophosphate biosynthesis > thiamine diphosphokinase (3):
- LOC100280851 (thiamin pyrophosphokinase 1)
- LOC109944860 (thiamine pyrophosphokinase 1)
- LOC100285737 (thiamin pyrophosphokinase 1)
